Chorismate biosynthesis in Phreatobacter aquaticus

Class: Metabolic intermediate biosynthesis. Proteins placed by automatic annotation (unreviewed entries).

Sub-pathway: chorismate from D-erythrose 4-phosphate and phosphoenolpyruvate
Step 2 of 7: 3-dehydroquinate synthase (EC 4.2.3.4). Genes: aroB (E8L99_02860, A0A4D7QH66)
  7-phospho-2-dehydro-3-deoxy-D-arabino-heptonate = 3-dehydroquinate + phosphate [RHEA:21968]
Step 3 of 7: 3-dehydroquinate dehydratase (EC 4.2.1.10). Genes: aroQ (E8L99_16070, A0A4D7QQJ4), aroQ (E8L99_20210, A0A4D7QVA7)
  3-dehydroquinate = 3-dehydroshikimate + H2O [RHEA:21096]
Step 4 of 7: shikimate dehydrogenase (NADP(+)) (EC 1.1.1.25). Genes: aroE (E8L99_05595, A0A4D7QDJ3)
  shikimate + NADP(+) = 3-dehydroshikimate + NADPH + H(+) [RHEA:17737]
Step 5 of 7: shikimate kinase (EC 2.7.1.71). Genes: aroK (E8L99_02855, A0A4D7QDP8)
  shikimate + ATP = 3-phosphoshikimate + ADP + H(+) [RHEA:13121]
Step 6 of 7: 3-phosphoshikimate 1-carboxyvinyltransferase (EC 2.5.1.19). Genes: aroA (E8L99_03330, A0A4D7QRK0)
  3-phosphoshikimate + phosphoenolpyruvate = 5-O-(1-carboxyvinyl)-3-phosphoshikimate + phosphate [RHEA:21256]
Step 7 of 7: chorismate synthase (EC 4.2.3.5). Genes: aroC (E8L99_11740, A0A4D7QLV0)
  5-O-(1-carboxyvinyl)-3-phosphoshikimate = chorismate + phosphate [RHEA:21020]
